DTTP biosynthesis in Paenibacillus prosopidis

Class: Pyrimidine metabolism. Proteins placed by automatic annotation (unreviewed entries).

Member: thymidylate synthase (EC 2.1.1.45). Genes: thyA (DFP97_1418, A0A368VHH9), thyA (DFP97_102127, A0A368W5A7)
  dUMP + (6R)-5,10-methylene-5,6,7,8-tetrahydrofolate = 7,8-dihydrofolate + dTMP [RHEA:12104]
